EMBL GEMs Acidovorax soli DSM 25157: Nucleotides
Organism: Acidovorax soli DSM 25157
3 reactions and 1 gene.
The model file names no subsystems; reactions are grouped by the subsystem or pathway that their identifiers have in BiGG, VMH, KEGG or MetaCyc, so a group may be only a fragment of its pathway.

reaction | equation | compartment | EC | gene rule | PMID
Adenylate kinase (d form) | DAMP + DATP <=> 2 DADP | cytosol | - | - | -
Adenylate kinase | CMP + CTP <=> 2 CDP | cytosol | - | adk [WP_092698503_1] | -
Adenylate kinase | CTP + DCMP <=> CDP + DCDP | cytosol | - | adk [WP_092698503_1] | -